Ascorbate and aldarate metabolism in Mycobacterium simulans
Subsystem of 627089.4 (emmamglass/ProbioticsAndWomensHealth), a genome-scale metabolic model of Mycobacterium simulans. It holds 5 reactions and 15 genes.
The model file names no subsystems; reactions are grouped by the subsystem or pathway that their identifiers have in BiGG, VMH, KEGG or MetaCyc, so a group may be only a fragment of its pathway.
Gene identifiers with a prefix, such as mmi:MMAR_4322, appear to be sequence matches in KEGG and can belong to other species.

- Glucurone + 2 H2O + NAD ⇌ D-Glucarate + NADH + 3 H+ in the cytosol. D-Glucuronolactone:NAD+ oxidoreductase (EC 1.2.1.3), encoded by mmi:MMAR_4322 or mkn:MKAN_16665 or mit:OCO_12500 or mkn:MKAN_20970 or pspw:BJG93_18705 or mkn:MKAN_09825 or mhad:B586_01640 or mkn:MKAN_11260 or mrh:MycrhN_2723 or mkn:MKAN_05790.
- L-Ascorbate 6-phosphate + H2O ⇌ 3-keto-L-gulonate-6-phosphate in the cytosol. L-ascorbate 6-phosphate lactonase (EC 3.1.1.-), encoded by sns:VC03_05995 or dda:Dd703_0119 or adc:FOC79_07590.
- L-Gulonolactone + O2 → L-xylo-Hexulonolactone + H2O2 in the cytosol. L-Gulono-1,4-Lactone:Oxygen 2-Oxidoreductase (EC 1.1.3.8), encoded by riv:Riv7116_6302.
- L-Ascorbate + H+ ⇌ L-xylo-Hexulonolactone in the cytosol. rxn00449 (EC 1.1.3.8), encoded by riv:Riv7116_6302.
- H2O + L-Gulonolactone ⇌ Gulonate + H+ in the cytosol. L-Gulono-1,4-lactone lactonohydrolase (EC 3.1.1.17, 3.1.1.25), encoded by gba:J421_5396.

Genes: mmi:MMAR_4322, mkn:MKAN_16665, mit:OCO_12500, mkn:MKAN_20970, pspw:BJG93_18705, mkn:MKAN_09825, mhad:B586_01640, mkn:MKAN_11260, mrh:MycrhN_2723, mkn:MKAN_05790, sns:VC03_05995, dda:Dd703_0119, adc:FOC79_07590, riv:Riv7116_6302, gba:J421_5396